C5-Branched dibasic acid metabolism - Acinetobacter pseudolwoffii XMC5X702
KEGG pathway apse00660
Organism: Acinetobacter pseudolwoffii XMC5X702 (Prokaryotes > Bacteria > other Gammaproteobacteria > Moraxellales)
Derived from the reference map by orthology, which does not show that the pathway is active here.
Only part of this genome's gene assignments is listed here.
Class: Metabolism > Carbohydrate metabolism

Reactions:
  Pyruvate => (S)-2-Acetolactate. (S)-2-Acetolactate + CO2 <=> 2 Pyruvate (R00226, EC 2.2.1.6). Catalysed by acetolactate synthase I/III small subunit: ilvN (LDO52_12015).
  Itaconate <=> Itaconyl-CoA. ATP + Itaconate + CoA <=> ADP + Orthophosphate + Itaconyl-CoA (R02404, EC 6.2.1.5). Catalysed by succinyl-CoA synthetase alpha subunit: sucD (LDO52_10130); succinyl-CoA synthetase beta subunit: sucC (LDO52_10135).
